Organism: Physcomitrium patens
Source: MapMan bin assignment (MapMan store resource 542)

Aminotransferase (2):
pp3c22_9790v3.1, pp3c22_9793v3.1

Homogentisate dioxygenase (1):
pp3c16_940v3.1

Maleylacetoacetate isomerase (1):
pp3c1_32920v3.1

Fumarylacetoacetate hydrolase (2):
pp3c13_16620v3.1, pp3c4_7990v3.1

MapMan bin: Amino acid metabolism > amino acid degradation > aromatic amino acids > tyrosine
Identifier: 4.6.8.4
Parent bin: Amino acid metabolism > amino acid degradation > aromatic amino acids
Child terms with annotated genes: Amino acid metabolism > amino acid degradation > aromatic amino acids > tyrosine > tyrosine aminotransferase (TAT) (2); Amino acid metabolism > amino acid degradation > aromatic amino acids > tyrosine > homogentisate dioxygenase (HGO) (1); Amino acid metabolism > amino acid degradation > aromatic amino acids > tyrosine > maleylacetoacetate isomerase (MAAI) (1); Amino acid metabolism > amino acid degradation > aromatic amino acids > tyrosine > fumarylacetoacetate hydrolase (FAH) (2)
